Organism: Allosphingorhabdus lutea. Proteins placed by automatic annotation (unreviewed entries).

Sub-pathway: L-leucine from 3-methyl-2-oxobutanoate
Step 1 of 4: 2-isopropylmalate synthase (EC 2.3.3.13). Genes: leuA (LPB140_09105, A0A1L3JCR9)
  3-methyl-2-oxobutanoate + acetyl-CoA + H2O = (2S)-2-isopropylmalate + CoA + H(+) [RHEA:21524]
Step 2 of 4: 3-isopropylmalate dehydratase (EC 4.2.1.33). Genes: leuD (LPB140_01130, A0A1L3J974), leuC (LPB140_02980, A0A1L3JA08), leuD (LPB140_02970, A0A1L3JA17)
  (2R,3S)-3-isopropylmalate = (2S)-2-isopropylmalate [RHEA:32287]
Step 3 of 4: 3-isopropylmalate dehydrogenase (EC 1.1.1.85). Genes: leuB (LPB140_06835, A0A1L3JEW9)
  (2R,3S)-3-isopropylmalate + NAD(+) = 4-methyl-2-oxopentanoate + CO2 + NADH [RHEA:32271]
Step 4 of 4: branched-chain-amino-acid transaminase (EC 2.6.1.42). Genes: LPB140_04465 (A0A1L3JAU4)
  L-isoleucine + 2-oxoglutarate = (S)-3-methyl-2-oxopentanoate + L-glutamate [RHEA:24801]
  L-valine + 2-oxoglutarate = 3-methyl-2-oxobutanoate + L-glutamate [RHEA:24813]
  L-leucine + 2-oxoglutarate = 4-methyl-2-oxopentanoate + L-glutamate [RHEA:18321]

Pathway: L-leucine biosynthesis (amino-acid biosynthesis) in Allosphingorhabdus lutea.
